Alpha-ribazole biosynthesis in Geodermatophilus africanus

Class: Nucleoside biosynthesis. Proteins placed by automatic annotation (unreviewed entries).

Sub-pathway: alpha-ribazole from 5,6-dimethylbenzimidazole
Step 1 of 2: nicotinate-nucleotide--dimethylbenzimidazole phosphoribosyltransferase (EC 2.4.2.21). Genes: cobT (SAMN05660209_01946, A0A1H3GP39)
  5,6-dimethylbenzimidazole + nicotinate beta-D-ribonucleotide = alpha-ribazole 5'-phosphate + nicotinate + H(+) [RHEA:11196]
